Ubiquinone biosynthesis in Bacillus subtilis sub subtilis 168

Genome GCF_000009045.1 (Bacilli); 4 of 9 orthologous groups present.

- UbiD, 3-polyprenyl-4-hydroxybenzoate decarboxylase catalytic subunit (COG0043; EC 4.1.1.98): BSU_03640 (NP_388246.1, 473 aa)
  a 4-hydroxy-3-(all-trans-polyprenyl)benzoate + H(+) = a 2-(all-trans-polyprenyl)phenol + CO2
- UbiX, 3-polyprenyl-4-hydroxybenzoate decarboxylase partner subunit (COG0163; EC 2.5.1.129): BSU_03630 (NP_388245.1, 204 aa)
  dimethylallyl phosphate + FMNH2 = prenylated FMNH2 + phosphate
- UbiH, 2-polyprenyl-6-methoxyphenol hydroxylase (COG0654; EC 1.14.13.240): BSU_07230 (NP_388604.1, 369 aa), BSU_10500 (NP_388931.1, 499 aa)
  a 2-(all-trans-polyprenyl)phenol + NADPH + O2 + H(+) = a 3-(all-trans-polyprenyl)benzene-1,2-diol + NADP(+) + H2O
- UbiG, 2-polyprenyl-6-hydroxyphenol methylase (COG2227; EC 2.1.1.222): BSU_01510 (NP_388032.2, 255 aa)
  a 3-(all-trans-polyprenyl)benzene-1,2-diol + S-adenosyl-L-methionine = a 2-methoxy-6-(all-trans-polyprenyl)phenol + S-adenosyl-L-homocysteine + H(+)
Not found in this genome: UbiC (COG3161), UbiA (COG0382), AarF (COG0661), COQ7 (COG2941), COQ4 (COG5031)
